Clusters of the STRING functional association network
Organism: Papaver somniferum
Each line gives the genes, then the name.

C5167_038659, C5167_040086, C5167_005447, C5167_011056, C5167_034110, C5167_050988, C5167_050982, C5167_043658, C5167_043656, C5167_047460 -> Cul4A-RING E3 ubiquitin ligase complex, and E3 ubiquitin-protein ligase SINA-like, plant
C5167_038659, C5167_005447, C5167_050982, C5167_043658, C5167_043656 -> Cul4A-RING E3 ubiquitin ligase complex, and E3 ubiquitin-protein ligase SINA-like, plant
C5167_037977, C5167_038693, C5167_040275, C5167_015075, C5167_045031 -> Mixed, incl. Protein of unknown function (DUF295), and Plant galacturonosyltransferase GAUT
C5167_036436, C5167_037599, C5167_038958, C5167_018727, C5167_020331, C5167_019680, C5167_020805, C5167_020329, C5167_014234, C5167_004712, C5167_006045, C5167_006936, C5167_022937, C5167_023093, C5167_010711, C5167_010157, C5167_010895, C5167_033420, C5167_032340, C5167_032994, C5167_033611, C5167_033770, C5167_050189, C5167_051126, C5167_001170, C5167_000909, C5167_051159, C5167_051173, C5167_001079, C5167_051138, C5167_051172, C5167_000387, C5167_002013, C5167_001501, C5167_043505, C5167_046650, C5167_046363, C5167_047107, C5167_047454 -> Exostosin, GT47 domain, and Trichome birefringence-like, N-terminal domain
C5167_036436, C5167_037599, C5167_020331, C5167_019680, C5167_020805, C5167_020329, C5167_014234, C5167_004712, C5167_006045, C5167_006936, C5167_022937, C5167_023093, C5167_010895, C5167_033420, C5167_032340, C5167_033611, C5167_033770, C5167_050189, C5167_051126, C5167_001170, C5167_000909, C5167_051159, C5167_051173, C5167_001079, C5167_051138, C5167_051172, C5167_000387, C5167_002013, C5167_001501, C5167_043505, C5167_046650, C5167_046363, C5167_047454 -> Exostosin, GT47 domain, and Trichome birefringence-like, N-terminal domain
C5167_036436, C5167_037599, C5167_020331, C5167_019680, C5167_020329, C5167_004712, C5167_006045, C5167_006936, C5167_022937, C5167_023093, C5167_010895, C5167_033420, C5167_033611, C5167_033770, C5167_050189, C5167_051126, C5167_000909, C5167_001079, C5167_051138, C5167_000387, C5167_002013, C5167_001501, C5167_046363 -> Mixed, incl. Exostosin, GT47 domain, and Galactoside-binding lectin
C5167_036436, C5167_019680, C5167_004712, C5167_006045, C5167_022937, C5167_023093, C5167_010895, C5167_033420, C5167_033611, C5167_050189, C5167_051126, C5167_000909, C5167_001079, C5167_051138, C5167_000387, C5167_001501, C5167_046363 -> Mixed, incl. Exostosin, GT47 domain, and Galactoside-binding lectin
C5167_022937, C5167_033420, C5167_033611, C5167_050189, C5167_000387, C5167_001501 -> Exostosin, GT47 domain, and Trichome birefringence-like, N-terminal domain
C5167_004712, C5167_006045, C5167_010895, C5167_051126, C5167_000909, C5167_046363 -> Mixed, incl. Galactoside-binding lectin, and Putative S-adenosyl-L-methionine-dependent methyltransferase
C5167_020805, C5167_014234, C5167_032340, C5167_051172, C5167_043505, C5167_047454 -> Circadian rhythm, and Exostosin, GT47 domain
C5167_037227, C5167_038698, C5167_018423, C5167_020002, C5167_019174, C5167_015031, C5167_004453, C5167_009824, C5167_035674, C5167_050852, C5167_050524, C5167_001357, C5167_042689, C5167_044582, C5167_044974, C5167_047564, C5167_047851 -> Pectinesterase
C5167_037227, C5167_038698, C5167_018423, C5167_020002, C5167_019174, C5167_004453, C5167_009824, C5167_001357, C5167_042689, C5167_047564, C5167_047851 -> Pectinesterase
C5167_037227, C5167_019174, C5167_004453, C5167_001357, C5167_042689, C5167_047851 -> Pectinesterase
C5167_038561, C5167_040002, C5167_041275, C5167_017266, C5167_018677, C5167_018678, C5167_020333, C5167_019745, C5167_020415, C5167_014387, C5167_015738, C5167_014385, C5167_014471, C5167_005910, C5167_005436, C5167_006497, C5167_006454, C5167_022684, C5167_025199, C5167_033725, C5167_033760, C5167_051169, C5167_000519, C5167_002924, C5167_051163, C5167_003060, C5167_003049, C5167_003059, C5167_045177, C5167_045138, C5167_046470, C5167_045676, C5167_046467, C5167_047768 -> HS-GAG biosynthesis
C5167_041275, C5167_017266, C5167_018678, C5167_020415, C5167_015738, C5167_014385, C5167_014471, C5167_005436, C5167_006454, C5167_025199, C5167_033725, C5167_033760, C5167_051169, C5167_000519, C5167_002924, C5167_051163, C5167_003060, C5167_003049, C5167_003059, C5167_045177, C5167_045138, C5167_046470, C5167_045676, C5167_046467, C5167_047768 -> Glycosyl transferase 64 domain, and HS-GAG biosynthesis
C5167_041275, C5167_017266, C5167_018678, C5167_015738, C5167_014385, C5167_005436, C5167_006454, C5167_025199, C5167_033725, C5167_033760, C5167_051169, C5167_000519, C5167_002924, C5167_003060, C5167_003049, C5167_003059, C5167_045177, C5167_045138, C5167_046470, C5167_046467 -> Glycosyl transferase 64 domain, and HS-GAG biosynthesis
C5167_014385, C5167_005436, C5167_006454, C5167_025199, C5167_033725, C5167_033760, C5167_051169, C5167_000519, C5167_002924, C5167_003060, C5167_003049, C5167_003059, C5167_045177, C5167_046470, C5167_046467 -> Glycosyl transferase 64 domain, and HS-GAG biosynthesis
C5167_040002, C5167_020333, C5167_014387, C5167_005910, C5167_006497, C5167_022684 -> Exostosin, GT47 domain, and PMR5 N terminal Domain
C5167_037276, C5167_037827, C5167_019646, C5167_020460, C5167_021216, C5167_012411, C5167_013279, C5167_012549, C5167_012915, C5167_013278, C5167_014138, C5167_005610, C5167_005170, C5167_005530, C5167_007106, C5167_006590, C5167_021819, C5167_007168, C5167_021908, C5167_023458, C5167_023020, C5167_024125, C5167_008241, C5167_008147, C5167_008156, C5167_008157, C5167_008900, C5167_009653, C5167_010385, C5167_011410, C5167_010387, C5167_031841, C5167_033965, C5167_031842, C5167_032774, C5167_034559, C5167_033815, C5167_034583, C5167_048882, C5167_050494, C5167_049323, C5167_050506, C5167_001576, C5167_001305, C5167_003096, C5167_002461, C5167_003657, C5167_043289, C5167_043637, C5167_044269, C5167_044280, C5167_047147, C5167_046719, C5167_047057, C5167_047767, C5167_047671, C5167_047608, C5167_047672 -> Amino acid transporter, transmembrane domain, and Metal-nicotianamine transporter YSL-like
C5167_037276, C5167_037827, C5167_020460, C5167_021216, C5167_012411, C5167_013279, C5167_012915, C5167_013278, C5167_014138, C5167_005610, C5167_005170, C5167_005530, C5167_007106, C5167_006590, C5167_021819, C5167_007168, C5167_021908, C5167_023458, C5167_023020, C5167_008241, C5167_008147, C5167_008157, C5167_008900, C5167_009653, C5167_010385, C5167_011410, C5167_010387, C5167_031841, C5167_033965, C5167_031842, C5167_032774, C5167_034559, C5167_033815, C5167_034583, C5167_048882, C5167_050494, C5167_049323, C5167_050506, C5167_001576, C5167_001305, C5167_003096, C5167_002461, C5167_003657, C5167_043289, C5167_043637, C5167_044269, C5167_044280, C5167_047147, C5167_047767, C5167_047608 -> Metal-nicotianamine transporter YSL-like, and Amino acid transporter, transmembrane domain
C5167_037276, C5167_037827, C5167_020460, C5167_012411, C5167_013279, C5167_012915, C5167_013278, C5167_014138, C5167_005610, C5167_005170, C5167_005530, C5167_007106, C5167_021819, C5167_007168, C5167_021908, C5167_023458, C5167_023020, C5167_008147, C5167_008900, C5167_009653, C5167_010385, C5167_010387, C5167_031841, C5167_033965, C5167_031842, C5167_032774, C5167_034559, C5167_034583, C5167_048882, C5167_050494, C5167_049323, C5167_050506, C5167_001305, C5167_002461, C5167_003657, C5167_043289, C5167_043637, C5167_044269, C5167_044280, C5167_047147, C5167_047767, C5167_047608 -> Metal-nicotianamine transporter YSL-like, and Amino acid transporter, transmembrane domain
C5167_037276, C5167_020460, C5167_012411, C5167_013279, C5167_012915, C5167_013278, C5167_005170, C5167_007106, C5167_021819, C5167_007168, C5167_021908, C5167_008900, C5167_009653, C5167_010385, C5167_031841, C5167_033965, C5167_032774, C5167_034559, C5167_048882, C5167_050494, C5167_049323, C5167_050506, C5167_043289, C5167_043637, C5167_044269 -> Mixed, incl. Metal-nicotianamine transporter YSL-like, and Ureide permease
C5167_020460, C5167_012411, C5167_013279, C5167_013278, C5167_007106, C5167_021819, C5167_007168, C5167_021908, C5167_008900, C5167_009653, C5167_031841, C5167_033965, C5167_032774, C5167_034559, C5167_050494, C5167_049323, C5167_043289, C5167_043637, C5167_044269 -> Mixed, incl. Metal-nicotianamine transporter YSL-like, and Ureide permease
C5167_012411, C5167_013278, C5167_007106, C5167_021819, C5167_021908, C5167_008900, C5167_031841, C5167_033965, C5167_032774, C5167_034559, C5167_043289, C5167_043637, C5167_044269 -> Mixed, incl. Metal-nicotianamine transporter YSL-like, and Putative cyclase
C5167_012411, C5167_007106, C5167_021908, C5167_008900, C5167_031841, C5167_033965, C5167_044269 -> Metal-nicotianamine transporter YSL-like, and Putative cyclase
C5167_013278, C5167_021819, C5167_032774, C5167_034559, C5167_043289, C5167_043637 -> Mixed, incl. Ureide permease, and Metal-nicotianamine transporter YSL-like
C5167_038698, C5167_018423, C5167_020002, C5167_009824, C5167_047564 -> Pectinesterase inhibitor activity, and Aspartyl esterase activity
C5167_020460, C5167_013279, C5167_007168, C5167_009653, C5167_050494, C5167_049323 -> Mixed, incl. Ureide permease, and Metal-nicotianamine transporter YSL-like
C5167_037827, C5167_014138, C5167_005610, C5167_005530, C5167_023020, C5167_008147, C5167_010387, C5167_031842, C5167_001305, C5167_002461, C5167_003657, C5167_044280, C5167_047147 -> Mixed, incl. Basal plasma membrane, and Neutral amino acid transmembrane transporter activity
C5167_005610, C5167_031842, C5167_002461, C5167_003657, C5167_044280 -> Tryptophan/tyrosine permease family, and Transmembrane amino acid transporter protein
C5167_037827, C5167_005530, C5167_023020, C5167_008147, C5167_010387 -> Basal plasma membrane, and Protein EXORDIUM-like
C5167_038746, C5167_032751, C5167_049306, C5167_049309, C5167_000722, C5167_000718 -> Tetrapeptide transporter, OPT1/isp4, and RING/Ubox like zinc-binding domain
C5167_015031, C5167_035674, C5167_050852, C5167_050524, C5167_044582, C5167_044974 -> Aspartyl esterase activity
C5167_037250, C5167_040386, C5167_015555, C5167_005476, C5167_004677, C5167_004447, C5167_022502, C5167_023105, C5167_023944, C5167_024330, C5167_025192, C5167_025194, C5167_031383, C5167_031858, C5167_033650, C5167_034392, C5167_047948, C5167_050331, C5167_001365, C5167_001727, C5167_001436, C5167_001156, C5167_002901, C5167_045830, C5167_046778 -> Auxin transmembrane transporter activity, and AIP/AIPL1/TTC9
C5167_037250, C5167_015555, C5167_005476, C5167_004677, C5167_004447, C5167_033650, C5167_034392, C5167_047948, C5167_050331, C5167_001727, C5167_001436, C5167_001156, C5167_045830 -> Mixed, incl. Pigment accumulation in tissues, and AIP/AIPL1/TTC9
C5167_004447, C5167_034392, C5167_001727, C5167_001436, C5167_001156 -> Pigment accumulation in tissues, and AIP/AIPL1/TTC9
C5167_040386, C5167_022502, C5167_023105, C5167_023944, C5167_024330, C5167_025192, C5167_025194, C5167_031383, C5167_031858, C5167_001365, C5167_002901, C5167_046778 -> Auxin transmembrane transporter activity, and Protein SOSEKI, magnoliopsida
C5167_022502, C5167_023105, C5167_023944, C5167_025192, C5167_001365 -> Regulation of growth rate, and Auxin efflux carrier, plant type
C5167_037390, C5167_038025, C5167_037271, C5167_038224, C5167_038026, C5167_038599, C5167_038933, C5167_017342, C5167_016872, C5167_019224, C5167_020738, C5167_020736, C5167_020726, C5167_013169, C5167_013267, C5167_014019, C5167_005445, C5167_006388, C5167_024455, C5167_025479, C5167_009887, C5167_010558, C5167_010559, C5167_010986, C5167_010840, C5167_010970, C5167_032900, C5167_049260, C5167_050580, C5167_000618, C5167_000568, C5167_002284, C5167_002898, C5167_043399, C5167_043090, C5167_046530, C5167_046537 -> Mostly uncharacterized, incl. Abscission, and Triacylglycerol lipase OBL1-like
C5167_037271, C5167_038599, C5167_019224, C5167_013169, C5167_013267, C5167_014019, C5167_005445, C5167_006388, C5167_009887, C5167_010970, C5167_032900, C5167_000618, C5167_000568, C5167_043090, C5167_046530, C5167_046537 -> Mixed, incl. Abscission, and Lateral organ boundaries, LOB
